Pathway: Huntington disease - Bos indicus (zebu cattle)
KEGG pathway biu05016
Organism: Bos indicus (zebu cattle) (Eukaryotes > Animals > Mammals > Artiodactyla)
Derived from the reference map by orthology, which does not show that the pathway is active here.
Class: Human Diseases > Neurodegenerative disease

Huntington disease (HD) is an autosomal-dominant neurodegenerative disorder that primarily affects medium spiny striatal neurons (MSN). The symptoms are choreiform, involuntary movements, personality changes and dementia. HD is caused by a CAG repeat expansion in the IT15 gene, which results in a long stretch of polyglutamine (polyQ) close to the amino-terminus of the HD protein huntingtin (Htt). Mutant Htt (mHtt) has effects both in the cytoplasm and in the nucleus. Full-length huntingtin is cleaved by proteases in the cytoplasm, leading to the formation of cytoplasmic and neuritic aggregates. mHtt also alters vesicular transport and recycling, causes cytosolic and mitochondrial Ca2+  overload, triggers endoplasmic reticulum stress through proteasomal dysfunction, and impairs autophagy function, increasing neuronal death susceptibility. N-terminal fragments containing the polyQ strech translocate to the nucleus where they impair transcription and induce neuronal death.

Interactions and regulation (reference wiring, genes placed by orthology):
* HTT has lost its interaction with 109560498 [REST]/109560500 [REST].
* The complex of 109560498 [REST]/109560500 [REST] + RCOR1 + SIN3A + HDAC2/HDAC1 represses expression of BDNF.
* HTT has lost its interaction with the complex of CLTA/CLTB/CLTC + AP2A1 group (AP2A1, AP2B1, AP2M1, AP2S1) + HIP1.
* HTT activates MAPK8/MAPK10/MAPK9.
* MAPK8/MAPK10/MAPK9 inhibits KIF5A group (KIF5A, KIF5C, KIF5B, KLC2, KLC3, KLC1, KLC4) by phosphorylation.
* HTT has lost its interaction with HIP1.
* The complex of HIP1 + IFT57 + CASP8 activates CASP3.
* The complex of CREB1 group (CREB1, CREB3L4, CREB3L2, CREB3L3, CREB3, CREB3L1, CREB5) + HTT + TAF4/TAF4B has lost its interaction with PPARGC1A.
* PPARGC1A has lost its interaction with TFAM, NRF1, SOD1, SOD2 and GPX7 group (GPX7, GPX3, GPX2, GPX8, GPX1, GPX6, GPX5).
* GNAQ activates PLCB3 group (PLCB3, PLCB2, PLCB1, PLCB4).
* PLCB3 group activates D-myo-Inositol 1,4,5-trisphosphate.
* D-myo-Inositol 1,4,5-trisphosphate activates ITPR1.
* The complex of HTT + TP53 induces expression of BAX and BBC3.
* L-Glutamate activates GRIN2B and GRIA1 group (GRIA1, GRIA2, GRIA3, GRIA4).
* DLG4 activates GRIN2B.
* Calcium cation activates TGM2.
* HTT activates ITPR1.
* HTT inhibits SDHB/SDHC/SDHD and UQCRFS1 group (UQCRFS1, CYTB, CYC1, UQCRC1, UQCRC2, UQCRH, UQCRB, UQCRQ, UQCR10, UQCR11).
* HTT indirectly inhibits KCNJ10.
* The complex of ERN1 + TRAF2 activates MAP3K5.
* MAP3K5 activates MAP2K7.
* MAP2K7 activates MAPK8/MAPK10/MAPK9 by phosphorylation.
* HTT activates MAP3K10.
* HTT inhibits the complex of PSMA6 group (PSMA6, PSMA2, PSMA4, PSMA7, PSMA8, PSMA5, PSMA1, PSMA3, PSMB6, PSMB7, PSMB3, PSMB2, PSMB5, PSMB4) + PSMC1 group (PSMC1, PSMC4, PSMC6, PSMC3, PSMC5, PSMD2, PSMD1, PSMD3, PSMD9, PSMD12, PSMD11, PSMD6, PSMD7, PSMD4, PSMD14, PSMD8, ADRM1, SEM1, 109571712 [PSMD8]).
* MAP3K10 activates MAP2K7 by phosphorylation.
* CYCS/109566483 [CYC]/109566484 [CYC] activates CASP9.
* CASP9 activates CASP3.
* APAF1 activates CASP9.
* MTOR inhibits the complex of ULK1/ULK2 + ATG13 + RB1CC1 + ATG101 by phosphorylation.
* AMBRA1 activates BECN2/BECN1 by phosphorylation.
* HTT inhibits BECN2/BECN1.
* ATG2A/ATG2B binds WIPI1/WIPI2.
* RB1CC1 activates the complex of BECN2/BECN1 + PIK3R4 + NRBF2 + PIK3C3 + ATG14 by phosphorylation.
* The complex of BECN2/BECN1 + PIK3R4 + NRBF2 + PIK3C3 + ATG14 activates 1-Phosphatidyl-1D-myo-inositol 3-phosphate.
* 1-Phosphatidyl-1D-myo-inositol 3-phosphate activates WIPI1/WIPI2.

Genes:
* SDHB (109574556): succinate dehydrogenase [ubiquinone] iron-sulfur subunit, mitochondrial [K00235; EC 1.3.5.1]
* SDHC (109578214): succinate dehydrogenase cytochrome b560 subunit, mitochondrial [K00236]
* SDHD (109556917): LOW QUALITY PROTEIN: succinate dehydrogenase [ubiquinone] cytochrome b small subunit, mitochondrial [K00237]
* UQCRFS1 (109571597): cytochrome b-c1 complex subunit Rieske, mitochondrial [K00411; EC 7.1.1.8]
* CYTB (2885974): cytochrome b [K00412]
* CYC1 (109568168): cytochrome c1, heme protein, mitochondrial [K00413]
* UQCRC1 (109576285): cytochrome b-c1 complex subunit 1, mitochondrial [K00414]
* UQCRC2 (109578614): cytochrome b-c1 complex subunit 2, mitochondrial [K00415]
* UQCRH (109556339): cytochrome b-c1 complex subunit 6, mitochondrial isoform X1 [K00416]
* UQCRB (109568482): cytochrome b-c1 complex subunit 7 isoform X1 [K00417]
* UQCRQ (109562006): cytochrome b-c1 complex subunit 8 [K00418]
* UQCR10 (109571410): cytochrome b-c1 complex subunit 9 isoform X1 [K00419]
* UQCR11 (109561994): cytochrome b-c1 complex subunit 10 [K00420]
* GPX7 (109556290): glutathione peroxidase 7 [K00432; EC 1.11.1.9]
* GPX3 (109562217): glutathione peroxidase 3 [K00432; EC 1.11.1.9]
* GPX2 (109565253): glutathione peroxidase 2 [K00432; EC 1.11.1.9]
* GPX8 (109575006): probable glutathione peroxidase 8 isoform X1 [K00432; EC 1.11.1.9]
* GPX1 (109576172): glutathione peroxidase 1 [K00432; EC 1.11.1.9]
* GPX6 (109576649): glutathione peroxidase 6 [K00432; EC 1.11.1.9]
* GPX5 (109576718): epididymal secretory glutathione peroxidase [K00432; EC 1.11.1.9]
* PIK3C3 (109577642): phosphatidylinositol 3-kinase catalytic subunit type 3 [K00914; EC 2.7.1.137]
* APAF1 (109559418): LOW QUALITY PROTEIN: apoptotic protease-activating factor 1 [K02084]
* ATP8 (2885972): ATP synthase F0 subunit 8 [K02125]
* ATP6 (2885970): ATP synthase F0 subunit 6 [K02126]
* ATP5PB (109555938): ATP synthase F(0) complex subunit B1, mitochondrial [K02127]
* 109557834: LOW QUALITY PROTEIN: ATP synthase F(0) complex subunit C2, mitochondrial-like [K02128]
* ATP5MC2 (109559025): ATP synthase F(0) complex subunit C2, mitochondrial [K02128]
* ATP5MC3 (109566261): ATP synthase F(0) complex subunit C3, mitochondrial [K02128]
* ATP5MC1 (109573703): ATP synthase F(0) complex subunit C1, mitochondrial [K02128]
* ATP5PF (109559046): ATP synthase-coupling factor 6, mitochondrial [K02131]
* ATP5F1A (109577844): ATP synthase subunit alpha, mitochondrial [K02132]
* ATP5F1B (109559350): ATP synthase subunit beta, mitochondrial [K02133; EC 7.1.2.2]
* ATP5F1D (109561980): ATP synthase subunit delta, mitochondrial [K02134]
* 109557063: ATP synthase subunit epsilon, mitochondrial-like [K02135]
* ATP5F1E (109567286): ATP synthase subunit epsilon, mitochondrial [K02135]
* 109575930: ATP synthase subunit epsilon, mitochondrial [K02135]
* ATP5F1C (109567885): ATP synthase subunit gamma, mitochondrial isoform X1 [K02136]
* ATP5PO (109557402): ATP synthase subunit O, mitochondrial [K02137]
* ATP5PD (109574351): ATP synthase subunit d, mitochondrial [K02138]
* BAX (109571778): apoptosis regulator BAX [K02159]
* BAX (109571977): apoptosis regulator BAX [K02159]
* CASP3 (109553316): caspase-3 [K02187; EC 3.4.22.56]
* COX1 (2885981): cytochrome c oxidase subunit I [K02256; EC 7.1.1.9]
* COX2 (2885980): cytochrome c oxidase subunit II [K02261]
* COX3 (2885977): cytochrome c oxidase subunit III [K02262]
* COX4I2 (109567344): cytochrome c oxidase subunit 4 isoform 2, mitochondrial isoform X1 [K02263]
* COX4I1 (109572206): cytochrome c oxidase subunit 4 isoform 1, mitochondrial [K02263]
* COX5A (109575575): cytochrome c oxidase subunit 5A, mitochondrial [K02264]
* COX5B (109565794): cytochrome c oxidase subunit 5B, mitochondrial [K02265]
* COX6A1 (109571230): cytochrome c oxidase subunit 6A1, mitochondrial [K02266]
* COX6A2 (109578798): cytochrome c oxidase subunit 6A2, mitochondrial [K02266]
* 109559616: cytochrome c oxidase subunit 6B1 [K02267]
* COX6B2 (109572149): cytochrome c oxidase subunit 6B2 [K02267]
* COX6B1 (109572405): uncharacterized protein LOC109572405 [K02267]
* 109576415: cytochrome c oxidase subunit 6B1-like [K02267]
* COX6C (109568427): cytochrome c oxidase subunit 6C [K02268]
* COX7A2 (109563709): cytochrome c oxidase subunit 7A2, mitochondrial [K02270]
* COX7A2L (109566018): cytochrome c oxidase subunit 7A-related protein, mitochondrial [K02270]
* COX7A1 (109572397): cytochrome c oxidase subunit 7A1, mitochondrial [K02270]
* COX7B2 (109560438): cytochrome c oxidase subunit 7B2, mitochondrial [K02271]
* 109561950: cytochrome c oxidase subunit 7B, mitochondrial [K02271]
* 109562311: cytochrome c oxidase subunit 7C, mitochondrial [K02272]
* COX7C (109562312): cytochrome c oxidase subunit 7C, mitochondrial [K02272]
* 109565214: cytochrome c oxidase subunit 7C, mitochondrial [K02272]
* 109573429: cytochrome c oxidase subunit 7C, mitochondrial [K02272]
* COX8A (109554587): cytochrome c oxidase subunit 8A, mitochondrial [K02273]
* PSMA1 (109569859): proteasome subunit alpha type-1 [K02725; EC 3.4.25.1]
* PSMA2 (109557554): proteasome subunit alpha type-2 [K02726; EC 3.4.25.1]
* PSMA3 (109565201): proteasome subunit alpha type-3 [K02727; EC 3.4.25.1]
* PSMA4 (109575571): proteasome subunit alpha type-4 [K02728; EC 3.4.25.1]
* PSMA5 (109555980): proteasome subunit alpha type-5 [K02729; EC 3.4.25.1]
* PSMA6 (109575570): proteasome subunit alpha type-6 [K02730; EC 3.4.25.1]
* PSMA7 (109567279): proteasome subunit alpha type-7 isoform X1 [K02731; EC 3.4.25.1]
* PSMA8 (109577989): proteasome subunit alpha type-7-like [K02731; EC 3.4.25.1]
* PSMB2 (109556515): proteasome subunit beta type-2 [K02734; EC 3.4.25.1]
* PSMB3 (109574333): proteasome subunit beta type-3 [K02735; EC 3.4.25.1]
* PSMB4 (109555030): proteasome subunit beta type-4 [K02736; EC 3.4.25.1]
* PSMB5 (109564811): proteasome subunit beta type-5 [K02737; EC 3.4.25.1]
* PSMB6 (109574388): proteasome subunit beta type-6 [K02738; EC 3.4.25.1]
* PSMB7 (109566450): proteasome subunit beta type-7 [K02739; EC 3.4.25.1]
* POLR2A (109573647): DNA-directed RNA polymerase II subunit RPB1 [K03006; EC 2.7.7.6]
* POLR2J (109578701): DNA-directed RNA polymerase II subunit RPB11 [K03008]
* POLR2K (109568608): DNA-directed RNA polymerases I, II, and III subunit RPABC4 [K03009]
* POLR2B (109560501): DNA-directed RNA polymerase II subunit RPB2 [K03010; EC 2.7.7.6]
* POLR2C (109572246): DNA-directed RNA polymerase II subunit RPB3 [K03011]
* POLR2D (109565179): DNA-directed RNA polymerase II subunit RPB4 [K03012]
* POLR2E (109561974): DNA-directed RNA polymerases I, II, and III subunit RPABC1 [K03013]
* POLR2F (109559804): DNA-directed RNA polymerases I, II, and III subunit RPABC2 [K03014]
* POLR2G (109554638): DNA-directed RNA polymerase II subunit RPB7 [K03015]
* POLR2H (109557349): DNA-directed RNA polymerases I, II, and III subunit RPABC3 [K03016]
* POLR2I (109572402): DNA-directed RNA polymerase II subunit RPB9 [K03017]
* PSMD2 (109557377): 26S proteasome non-ATPase regulatory subunit 2 [K03028]
* PSMD4 (109555120): 26S proteasome non-ATPase regulatory subunit 4 isoform X1 [K03029]
* PSMD14 (109567114): 26S proteasome non-ATPase regulatory subunit 14 [K03030]
* 109571712: 26S proteasome non-ATPase regulatory subunit 8-like [K03031]
* PSMD8 (109572003): 26S proteasome non-ATPase regulatory subunit 8 [K03031]
* PSMD1 (109571923): 26S proteasome non-ATPase regulatory subunit 1 isoform X1 [K03032]
* PSMD3 (109573981): LOW QUALITY PROTEIN: 26S proteasome non-ATPase regulatory subunit 3 [K03033]
* PSMD12 (109573995): LOW QUALITY PROTEIN: 26S proteasome non-ATPase regulatory subunit 12 [K03035]
* PSMD11 (109574026): 26S proteasome non-ATPase regulatory subunit 11 [K03036]
* PSMD6 (109575860): 26S proteasome non-ATPase regulatory subunit 6 [K03037]
* PSMD7 (109572755): 26S proteasome non-ATPase regulatory subunit 7 [K03038]
* PSMC1 (109565415): 26S protease regulatory subunit 4 [K03062]
* PSMC4 (109572645): LOW QUALITY PROTEIN: 26S protease regulatory subunit 6B [K03063]
* PSMC6 (109564675): 26S protease regulatory subunit 10B [K03064]
* PSMC3 (109569606): 26S protease regulatory subunit 6A [K03065]
* PSMC5 (109573392): 26S protease regulatory subunit 8 [K03066]
* TBPL1 (109563966): TATA box-binding protein-like protein 1 [K03120]
* TBPL2 (109564392): TATA box-binding protein-like protein 2 [K03120]
* TBP (109565755): TATA-box-binding protein [K03120]
* TAF4 (109567275): transcription initiation factor TFIID subunit 4 [K03129]
* TAF4B (109577964): transcription initiation factor TFIID subunit 4 [K03129]
* TRAF2 (109566626): TNF receptor-associated factor 2 [K03173; EC 2.3.2.27]
* ND1 (2885975): NADH dehydrogenase subunit 1 [K03878; EC 7.1.1.2]
* ND2 (2885976): NADH dehydrogenase subunit 2 [K03879; EC 7.1.1.2]
* ND3 (2885978): NADH dehydrogenase subunit 3 [K03880; EC 7.1.1.2]
* ND4 (2885973): NADH dehydrogenase subunit 4 [K03881; EC 7.1.1.2]
* ND4L (2885969): NADH dehydrogenase subunit 4L [K03882; EC 7.1.1.2]
* ND5 (2885979): NADH dehydrogenase subunit 5 [K03883; EC 7.1.1.2]
* ND6 (2885971): NADH dehydrogenase subunit 6 [K03884; EC 7.1.1.2]
* NDUFS1 (109569901): NADH-ubiquinone oxidoreductase 75 kDa subunit, mitochondrial isoform X1 [K03934; EC 7.1.1.2]
* NDUFS2 (109578296): NADH dehydrogenase [ubiquinone] iron-sulfur protein 2, mitochondrial isoform X1 [K03935; EC 7.1.1.2]
* NDUFS3 (109569054): NADH dehydrogenase [ubiquinone] iron-sulfur protein 3, mitochondrial [K03936; EC 7.1.1.2]
* NDUFS4 (109574960): NADH dehydrogenase [ubiquinone] iron-sulfur protein 4, mitochondrial isoform X1 [K03937]
* NDUFS5 (109556470): NADH dehydrogenase [ubiquinone] iron-sulfur protein 5 [K03938]
* NDUFS6 (109564592): LOW QUALITY PROTEIN: NADH dehydrogenase [ubiquinone] iron-sulfur protein 6, mitochondrial [K03939]
* NDUFS7 (109561987): NADH dehydrogenase [ubiquinone] iron-sulfur protein 7, mitochondrial [K03940; EC 7.1.1.2]
* NDUFS8 (109554324): NADH dehydrogenase [ubiquinone] iron-sulfur protein 8, mitochondrial [K03941; EC 7.1.1.2]
* NDUFV1 (109554559): NADH dehydrogenase [ubiquinone] flavoprotein 1, mitochondrial [K03942; EC 7.1.1.2]
* NDUFV2 (109577897): NADH dehydrogenase [ubiquinone] flavoprotein 2, mitochondrial [K03943; EC 7.1.1.2]
* 109577904: NADH dehydrogenase [ubiquinone] flavoprotein 2, mitochondrial-like [K03943; EC 7.1.1.2]
* NDUFV3 (109560673): NADH dehydrogenase [ubiquinone] flavoprotein 3, mitochondrial isoform X1 [K03944]
* NDUFA1 (109556362): LOW QUALITY PROTEIN: NADH dehydrogenase [ubiquinone] 1 alpha subcomplex subunit 1 [K03945]
* NDUFA2 (109562108): NADH dehydrogenase [ubiquinone] 1 alpha subcomplex subunit 2 [K03946]
* COXFA4 (109557257): cytochrome c oxidase subunit NDUFA4 [K03948]
* COXFA4L2 (109559332): NADH dehydrogenase [ubiquinone] 1 alpha subcomplex subunit 4-like 2 [K03948]
* NDUFA5 (109557580): NADH dehydrogenase [ubiquinone] 1 alpha subcomplex subunit 5 [K03949]
* 109563031: LOW QUALITY PROTEIN: NADH dehydrogenase [ubiquinone] 1 alpha subcomplex subunit 5-like [K03949]
* NDUFA6 (109559877): NADH dehydrogenase [ubiquinone] 1 alpha subcomplex subunit 6 [K03950]
* NDUFA7 (109561663): NADH dehydrogenase [ubiquinone] 1 alpha subcomplex subunit 7 [K03951]
* NDUFA8 (109566422): NADH dehydrogenase [ubiquinone] 1 alpha subcomplex subunit 8 [K03952]
* NDUFA9 (109559737): NADH dehydrogenase [ubiquinone] 1 alpha subcomplex subunit 9, mitochondrial [K03953]
* NDUFA11 (109561707): NADH dehydrogenase [ubiquinone] 1 alpha subcomplex subunit 11 [K03956]
* NDUFB1 (109575488): NADH dehydrogenase [ubiquinone] 1 beta subcomplex subunit 1 [K03957]
* NDUFB2 (109557699): NADH dehydrogenase [ubiquinone] 1 beta subcomplex subunit 2, mitochondrial [K03958]
* NDUFB3 (109569478): NADH dehydrogenase [ubiquinone] 1 beta subcomplex subunit 3 isoform X1 [K03959]
* NDUFB4 (109578522): NADH dehydrogenase [ubiquinone] 1 beta subcomplex subunit 4 [K03960]
* NDUFB5 (109557803): LOW QUALITY PROTEIN: NADH dehydrogenase [ubiquinone] 1 beta subcomplex subunit 5, mitochondrial [K03961]
* NDUFB6 (109562816): NADH dehydrogenase [ubiquinone] 1 beta subcomplex subunit 6 [K03962]
* NDUFB7 (109561494): NADH dehydrogenase [ubiquinone] 1 beta subcomplex subunit 7 [K03963]
* NDUFB8 (109579157): NADH dehydrogenase [ubiquinone] 1 beta subcomplex subunit 8, mitochondrial [K03964]
* NDUFB9 (109568198): NADH dehydrogenase [ubiquinone] 1 beta subcomplex subunit 9 isoform X1 [K03965]
* NDUFB10 (109578665): NADH dehydrogenase [ubiquinone] 1 beta subcomplex subunit 10 [K03966]
* NDUFC1 (109571065): NADH dehydrogenase [ubiquinone] 1 subunit C1, mitochondrial [K03967]
* NDUFC2 (109554455): NADH dehydrogenase [ubiquinone] 1 subunit C2 [K03968]
* BDNF (109569212): brain-derived neurotrophic factor [K04355]
* CASP8 (109569521): caspase-8 [K04398; EC 3.4.22.61]
* CASP9 (109570433): caspase-9 [K04399; EC 3.4.22.62]
* MAP3K10 (109572644): mitogen-activated protein kinase kinase kinase 10 [K04418; EC 2.7.11.25]
* MAP3K5 (109563980): mitogen-activated protein kinase kinase kinase 5 [K04426; EC 2.7.11.25]
* MAP2K7 (109560948): dual specificity mitogen-activated protein kinase kinase 7 [K04431; EC 2.7.12.2]
* MAPK8 (109553773): mitogen-activated protein kinase 8 isoform X1 [K04440; EC 2.7.11.24]
* MAPK10 (109560650): mitogen-activated protein kinase 10 isoform X1 [K04440; EC 2.7.11.24]
* MAPK9 (109561331): mitogen-activated protein kinase 9 isoform X1 [K04440; EC 2.7.11.24]
* TP53 (109574238): cellular tumor antigen p53 [K04451]
* EP300 (109559852): LOW QUALITY PROTEIN: histone acetyltransferase p300 [K04498; EC 2.3.1.48]
* CREBBP (109578349): CREB-binding protein [K04498; EC 2.3.1.48]
* HTT (109560744): huntingtin isoform X1 [K04533]
* HIP1 (109578478): huntingtin interacting protein 1 [K04559]
* SOD2 (109564093): superoxide dismutase [Mn], mitochondrial [K04564; EC 1.15.1.1]
* SOD1 (109556178): superoxide dismutase [Cu-Zn] [K04565; EC 1.15.1.1]
* GNAQ (109562978): guanine nucleotide-binding protein G(q) subunit alpha [K04634]
* IFT57 (109562434): intraflagellar transport protein 57 [K04638]
* CLTA (109563034): clathrin light chain A isoform X1 [K04644]
* CLTB (109561880): clathrin light chain B [K04645]
* CLTC (109573167): clathrin heavy chain 1 [K04646]
* HAP1 (109574386): huntingtin-associated protein 1 [K04647]
* DCTN1 (109565917): dynactin subunit 1 isoform X1 [K04648]
* SP1 (109559035): transcription factor Sp1 isoform X1 [K04684]
* ITPR1 (109576135): LOW QUALITY PROTEIN: inositol 1,4,5-trisphosphate receptor type 1 [K04958]
* KCNJ10 (109578742): ATP-sensitive inward rectifier potassium channel 10 [K05003]
* GRIA1 (109562229): LOW QUALITY PROTEIN: glutamate receptor 1 [K05197]
* GRIA2 (109571560): glutamate receptor 2 isoform X1 [K05198]
* GRIA3 (109555352): glutamate receptor 3 isoform X1 [K05199]
* GRIA4 (109568760): glutamate receptor 4 [K05200]
* GRIN2B (109559635): glutamate receptor ionotropic, NMDA 2B [K05210]
* SLC1A2 (109569793): excitatory amino acid transporter 2 isoform X1 [K05613]
* SLC1A3 (109574927): excitatory amino acid transporter 1 isoform X1 [K05614]
* TGM2 (109567436): protein-glutamine gamma-glutamyltransferase 2 [K05625; EC 2.3.2.13]
* PLCB3 (109554384): 1-phosphatidylinositol 4,5-bisphosphate phosphodiesterase beta-3 [K05858; EC 3.1.4.11]
* PLCB2 (109564927): LOW QUALITY PROTEIN: 1-phosphatidylinositol 4,5-bisphosphate phosphodiesterase beta-2 [K05858; EC 3.1.4.11]
* PLCB1 (109567852): 1-phosphatidylinositol 4,5-bisphosphate phosphodiesterase beta-1 isoform X1 [K05858; EC 3.1.4.11]
* PLCB4 (109567854): 1-phosphatidylinositol 4,5-bisphosphate phosphodiesterase beta-4 isoform X1 [K05858; EC 3.1.4.11]
* VDAC1 (109562011): voltage-dependent anion-selective channel protein 1 [K05862]
* SLC25A4 (109553455): ADP/ATP translocase 1 [K05863]
* 109561148: solute carrier family 25 (mitochondrial adenine nucleotide translocator), member 4/5/6/31 [K05863]
* SLC25A31 (109571027): ADP/ATP translocase 4 isoform X1 [K05863]
* CREB1 (109570093): cyclic AMP-responsive element-binding protein 1 isoform X1 [K05870]
* HDAC2 (109563503): histone deacetylase 2 [K06067; EC 3.5.1.98]
* HDAC1 (109572356): histone deacetylase 1 isoform X1 [K06067; EC 3.5.1.98]
* ADRM1 (109567273): proteasomal ubiquitin receptor ADRM1 [K06691]
* PSMD9 (109571398): 26S proteasome non-ATPase regulatory subunit 9 [K06693]
* PPARGC1A (109560366): peroxisome proliferator-activated receptor gamma coactivator 1-alpha isoform X1 [K07202]
* MTOR (109570401): serine/threonine-protein kinase mTOR [K07203; EC 2.7.11.1]
* 109559138: tubulin alpha-1A chain isoform X1 [K07374]
* 109559139: tubulin alpha-1C chain [K07374]
* 109559140: tubulin alpha-1C chain-like [K07374]
* 109559142: tubulin alpha-1B chain [K07374]
* TUBA8 (109559787): tubulin alpha-8 chain [K07374]
* 109563249: tubulin alpha-1A chain-like [K07374]
* TUBAL3 (109568071): tubulin alpha chain-like 3 [K07374]
* 109570981: tubulin alpha-3 chain-like [K07374]
* TUBA4A (109571050): tubulin alpha-4A chain [K07374]
* 109571090: tubulin alpha-1D chain [K07374]
* 109571179: tubulin alpha-3 chain [K07374]
* 109572490: tubulin alpha-1C chain-like [K07374]
* TUBB4A (109561689): tubulin beta-4A chain [K07375]
* TUBB1 (109567288): tubulin beta-1 chain [K07375]
* TUBB3 (109572609): tubulin beta-3 chain isoform X1 [K07375]
* 109577043: tubulin beta-2B chain [K07375]
* TUBB2A (109577044): tubulin beta-2A chain [K07375]
* TUBB (109577071): tubulin beta chain [K07375]
* TUBB6 (109577918): tubulin beta-6 chain [K07375]
* ULK2 (109573261): serine/threonine-protein kinase ULK2 [K08269; EC 2.7.11.1]
* ATG13 (109569645): autophagy-related protein 13 isoform X1 [K08331]
* PIK3R4 (109561669): phosphoinositide 3-kinase regulatory subunit 4 isoform X1 [K08333; EC 2.7.11.1]
* BECN2 (109570134): beclin-2 [K08334]
* BECN1 (109574041): beclin-1 [K08334]
* PPARG (109576385): peroxisome proliferator-activated receptor gamma isoform X1 [K08530]
* CYCS (109557512): cytochrome c [K08738]
* 109566483: cytochrome c [K08738]
* 109566484: cytochrome c [K08738]
* UCP1 (109570999): solute carrier family 25 (mitochondrial uncoupling protein), member 7 [K08769]
* ERN1 (109574052): serine/threonine-protein kinase/endoribonuclease IRE1 [K08852; EC 2.7.11.1, 3.1.26.-]
* CREB5 (109557489): cyclic AMP-responsive element-binding protein 5 isoform X1 [K09047]
* CREB3L4 (109554418): cyclic AMP-responsive element-binding protein 3-like protein 4 isoform X1 [K09048]
* CREB3L2 (109557676): LOW QUALITY PROTEIN: cyclic AMP-responsive element-binding protein 3-like protein 2 [K09048]
* CREB3L3 (109561750): cyclic AMP-responsive element-binding protein 3-like protein 3 isoform X1 [K09048]
* CREB3 (109563018): cyclic AMP-responsive element-binding protein 3 isoform X1 [K09048]
* CREB3L1 (109569868): cyclic AMP-responsive element-binding protein 3-like protein 1 [K09048]
* 109560498: RE1-silencing transcription factor-like [K09222]
* 109560500: RE1-silencing transcription factor-like [K09222]
* PPIF (109553895): peptidyl-prolyl cis-trans isomerase F, mitochondrial [K09565; EC 5.2.1.8]
* BBC3 (109571765): bcl-2-binding component 3 [K10132]
* KIF5A (109559319): kinesin heavy chain [K10396; EC 5.6.1.3]
* KIF5C (109567916): kinesin heavy chain [K10396; EC 5.6.1.3]
* KIF5B (109567994): kinesin-1 heavy chain isoform X1 [K10396; EC 5.6.1.3]
* KLC2 (109554560): kinesin light chain 2 isoform X1 [K10407]
* KLC3 (109572842): kinesin light chain 3 [K10407]
* KLC1 (109575346): kinesin light chain 1 isoform X1 [K10407]
* KLC4 (109576927): LOW QUALITY PROTEIN: kinesin light chain 4 [K10407]
* DNAH11 (109557294): dynein heavy chain 11, axonemal isoform X1 [K10408]
* DNAH6 (109565566): dynein heavy chain 6, axonemal [K10408]
* DNAH7 (109568867): dynein heavy chain 7, axonemal isoform X1 [K10408]
* DNAH14 (109570124): LOW QUALITY PROTEIN: dynein heavy chain 14, axonemal [K10408]
* DNAH10 (109571499): dynein heavy chain 10, axonemal [K10408]
* DNAH9 (109573256): dynein heavy chain 9, axonemal [K10408]
* DNAH17 (109573860): dynein heavy chain 17, axonemal [K10408]
* DNAH2 (109574295): dynein heavy chain 2, axonemal isoform X1 [K10408]
* DNAH5 (109574731): dynein heavy chain 5, axonemal [K10408]
* DNAH12 (109575965): LOW QUALITY PROTEIN: dynein heavy chain 12, axonemal [K10408]
* DNAH8 (109576565): LOW QUALITY PROTEIN: dynein heavy chain 8, axonemal [K10408]
* DNAH3 (109578122): dynein heavy chain 3, axonemal [K10408]
* DNAI1 (109563189): dynein intermediate chain 1, axonemal [K10409]
* DNALI1 (109556489): axonemal dynein light intermediate polypeptide 1 [K10410]
* DNAL1 (109565329): dynein light chain 1, axonemal isoform X1 [K10411]
* DCTN2 (109559325): dynactin subunit 2 isoform X1 [K10424]
* DCTN3 (109563193): dynactin subunit 3 isoform X1 [K10425]
* DCTN4 (109562212): dynactin subunit 4 [K10426]
* DCTN5 (109578718): dynactin subunit 5 [K10427]
* DCTN6 (109553517): dynactin subunit 6 [K10428]
* SEM1 (109576371): 26S proteasome complex subunit DSS1 [K10881]
* DNAI2 (109574472): dynein intermediate chain 2, axonemal isoform X1 [K11143]
* NDUFA12 (109558990): NADH dehydrogenase [ubiquinone] 1 alpha subcomplex subunit 12 [K11352]
* NDUFA13 (109561373): NADH dehydrogenase [ubiquinone] 1 alpha subcomplex subunit 13 [K11353]
* SIN3A (109575197): paired amphipathic helix protein Sin3a [K11644]
* AP2A1 (109571782): LOW QUALITY PROTEIN: AP-2 complex subunit alpha-1 [K11824]
* AP2B1 (109573850): AP-2 complex subunit beta isoform X1 [K11825]
* AP2M1 (109557437): AP-2 complex subunit mu isoform X1 [K11826]
* AP2S1 (109572907): AP-2 complex subunit sigma [K11827]
* DLG4 (109573932): disks large homolog 4 isoform X1 [K11828]
* RCOR1 (109575584): REST corepressor 1 [K11829]
* TFAM (109553837): transcription factor A, mitochondrial [K11830]
* NRF1 (109557621): nuclear respiratory factor 1 [K11831]
* VDAC2 (109553821): voltage-dependent anion-selective channel protein 2 [K15040]
* VDAC3 (109553397): voltage-dependent anion-selective channel protein 3 [K15041]
* ACTR1A (109553023): alpha-centractin [K16575]
* ACTR10 (109565199): actin-related protein 10 [K16576]
* RB1CC1 (109568430): RB1-inducible coiled-coil protein 1 isoform X1 [K17589]
* ATG14 (109565189): beclin 1-associated autophagy-related key regulator isoform X1 [K17889]
* ATG2A (109554470): autophagy-related protein 2 homolog A isoform X1 [K17906]
* ATG2B (109575241): autophagy-related protein 2 homolog B [K17906]
* WIPI1 (109573378): WD repeat domain phosphoinositide-interacting protein 1 isoform X1 [K17908]
* WIPI2 (109578618): WD repeat domain phosphoinositide-interacting protein 2 [K17908]
* AMBRA1 (109569559): activating molecule in BECN1-regulated autophagy protein 1 isoform X1 [K17985]
* ATG101 (109559074): autophagy-related protein 101 [K19730]
* NRBF2 (109553615): nuclear receptor-binding factor 2 [K21246]
* ULK1 (109571223): LOW QUALITY PROTEIN: serine/threonine-protein kinase ULK1 [K21357; EC 2.7.11.1]
